# Xylene degradation - Streptomyces xanthii
KEGG pathway sxn00622
Organism: Streptomyces xanthii (Prokaryotes > Bacteria > Actinomycetota > Streptomyces)
The steps and any description are KEGG's general ones. This genome's genes are matched to them by orthology.
Class: Metabolism > Xenobiotics biodegradation and metabolism

Reactions:
* 2-Hydroxy-2,4-pentadienoate => 4-Hydroxy-2-oxopentanoate. 2-Hydroxy-2,4-pentadienoate + H2O <=> 4-Hydroxy-2-oxopentanoate (R02601, EC 4.2.1.80). Catalysed by 2-keto-4-pentenoate hydratase: IAG42_26610.
* 4-Hydroxy-2-oxopentanoate => Pyruvate + Acetaldehyde. Acetaldehyde + Pyruvate <=> 4-Hydroxy-2-oxopentanoate (R00750, EC 4.1.3.39). Catalysed by 4-hydroxy 2-oxovalerate aldolase: dmpG (IAG42_26620).
* Acetaldehyde <=> Acetyl-CoA. Acetaldehyde + CoA + NAD+ <=> Acetyl-CoA + NADH + H+ (R00228, EC 1.2.1.10). Catalysed by acetaldehyde dehydrogenase: IAG42_26615.
* 2-Hydroxy-5-methyl-cis,cis-muconate <=> 2-Oxo-5-methyl-cis-muconate (R05389, EC 5.3.2.6). Catalysed by 4-oxalocrotonate tautomerase: IAG42_36250.

Compounds on the reference map, across all species:
Pyruvate; Acetyl-CoA; Acetaldehyde; Propanoyl-CoA; Propanal; 2-Hydroxy-2,4-pentadienoate; Toluate; 2,3-Dihydroxytoluene; 4-Hydroxy-2-oxopentanoate; 2-Hydroxy-6-keto-2,4-heptadienoate; p-Cymene; p-Cumic alcohol; 4-Isopropylbenzaldehyde; p-Cumate; cis-2,3-Dihydroxy-2,3-dihydro-p-cumate; 2,3-Dihydroxy-p-cumate; 2-Hydroxy-3-carboxy-6-oxo-7-methylocta-2,4-dienoate; 2-Hydroxy-6-oxo-7-methylocta-2,4-dienoate; 1,6-Dihydroxy-5-methylcyclohexa-2,4-dienecarboxylate; cis-1,2-Dihydroxy-4-methylcyclohexa-3,5-diene-1-carboxylate; 4-Methylcatechol; 1,2-Dihydroxy-6-methylcyclohexa-3,5-dienecarboxylate; p-Xylene; 4-Methylbenzyl alcohol; p-Tolualdehyde; 2-Hydroxy-5-methyl-cis,cis-muconic semialdehyde; 4-Hydroxy-2-oxohexanoic acid; m-Xylene; 3-Methylbenzaldehyde; m-Methylbenzoate; o-Xylene; 2-Methylbenzyl alcohol; 2-Methylbenzaldehyde; o-Toluate; 3-Methylbenzyl alcohol; 2-Hydroxy-5-methyl-cis,cis-muconate; 2-Oxo-5-methyl-cis-muconate; 2-Hydroxy-cis-hex-2,4-dienoate

Related pathways:
* Glycolysis / Gluconeogenesis; Citrate cycle (TCA cycle); Toluene degradation; Propanoate metabolism
